Oxidative Phosphorylation in Colwellia agarivorans QM50
Subsystem of EMBL GEMs Colwellia agarivorans QM50, a genome-scale metabolic model of Colwellia agarivorans QM50. It holds 17 reactions and 31 genes.
The model file names no subsystems; reactions are grouped by the subsystem or pathway that their identifiers have in BiGG, VMH, KEGG or MetaCyc, so a group may be only a fragment of its pathway.

1. Cytochrome oxidase bd (ubiquinol-8: 2 protons)
   2 H+ [cytosol] + 0.5 O2 [cytosol] + Ubiquinol-8 [cytosol] => H2O [cytosol] + Ubiquinone-8 [cytosol] + 2 H+ [extracellular space]
   Genes: WP_077340822.1 and WP_077340824.1

2. Cytochrome oxidase bd (menaquinol-8: 2 protons) (periplasm)
   2 H+ [cytosol] + Menaquinol 8 [cytosol] + 0.5 O2 [cytosol] => H2O [cytosol] + Menaquinone 8 [cytosol] + 2 H+ [periplasm]
   Genes: WP_077340822.1 and WP_077340824.1

3. Cytochrome oxidase bd (ubiquinol-8: 2 protons) (periplasm)
   2 H+ [cytosol] + 0.5 O2 [cytosol] + Ubiquinol-8 [cytosol] => H2O [cytosol] + Ubiquinone-8 [cytosol] + 2 H+ [periplasm]
   Genes: (WP_077340266.1 and WP_077340268.1) or (WP_077340822.1 and WP_077340824.1)

4. Dimethyl sulfoxide reductase (Demethylmenaquinol 8)
   2-Demethylmenaquinol 8 [cytosol] + Dimethyl sulfoxide [extracellular space] => 2-Demethylmenaquinone 8 [cytosol] + Dimethyl sulfide [extracellular space] + H2O [extracellular space]

5. Glycerol-3-phosphate dehydrogenase (ubiquinone-8)
   Glycerol 3-phosphate + Ubiquinone-8 => Dihydroxyacetone phosphate + Ubiquinol-8  (cytosol)
   Genes: WP_077341711.1

6. Glucose dehydrogenase (ubiquinone-8 as acceptor) (periplasm)
   Ubiquinone-8 [cytosol] + D-Glucose [periplasm] + H2O [periplasm] => Ubiquinol-8 [cytosol] + D-Gluconate [periplasm] + H+ [periplasm]
   Genes: WP_077339010.1 or WP_077340184.1

7. NADPH Quinone Reductase (Ubiquinone-8)
   H+ + NADPH + Ubiquinone-8 => NADP+ + Ubiquinol-8  (cytosol)
   Genes: WP_077341701.1

8. NAD transhydrogenase, EC 1.6.1.3
   NAD+ + NADPH => NADH + NADP+  (cytosol)
   Genes: WP_077340643.1 and WP_077340645.1

9. Nitrite Reductase (NADH), EC 1.7.1.4
   5 H+ + 3 NADH + Nitrite => 2 H2O + 3 NAD+ + Ammonium  (cytosol)
   Genes: WP_076420889.1 and WP_077340469.1

10. QRr
   H+ + NADPH + Ubiquinone => NADP+ + Ubiquinol  (cytosol)
   Genes: WP_077340727.1

11. Succinate dehyrdogenase
   FADH2 + Ubiquinone-8 => FAD + Ubiquinol-8  (cytosol)
   Genes: WP_076419160.1 and WP_077338401.1 and WP_077338402.1 and WP_077338403.1

12. Succinate dehydrogenase (irreversible)
   Ubiquinone-8 + Succinate => Fumarate + Ubiquinol-8  (cytosol)
   Genes: WP_076419160.1 and WP_077338401.1 and WP_077338402.1 and WP_077338403.1

13. NAD(P) transhydrogenase, EC 1.6.1.1
   NADH [cytosol] + NADP+ [cytosol] + 2 H+ [extracellular space] => 2 H+ [cytosol] + NAD+ [cytosol] + NADPH [cytosol]
   Genes: WP_077340643.1 and WP_077340645.1

14. NAD(P) transhydrogenase (periplasm), EC 1.6.1.1
   NADH [cytosol] + NADP+ [cytosol] + 2 H+ [periplasm] => 2 H+ [cytosol] + NAD+ [cytosol] + NADPH [cytosol]
   Genes: WP_077340643.1 and WP_077340645.1

15. Thioredoxin reductase (NADPH), EC 1.8.1.9
   H+ + NADPH + Oxidized thioredoxin => NADP+ + Reduced thioredoxin  (cytosol)
   Genes: WP_076418770.1 or WP_077338267.1 or WP_077338681.1 or WP_077339058.1 or WP_077341334.1 or WP_077341336.1 or (WP_076416989.1 and WP_076418770.1) or (WP_076418770.1 and WP_077341334.1)

16. CYO1b
   0.5 O2 + 2 Ferrocytochrome c C42H53FeN8O6S2 => H2O + 2 Ferricytochrome c  (cytosol)
   Genes: WP_077338996.1 and WP_077338997.1 and WP_077338998.1 and WP_077339186.1

17. CYO1 KT
   2 H+ [cytosol] + Ubiquinol-8 [cytosol] + 2 Ferricytochrome c [cytosol] => Ubiquinone-8 [cytosol] + 2 H+ [periplasm] + 2 Ferrocytochrome c C42H53FeN8O6S2 [cytosol]
   Genes: WP_077342591.1 and WP_077342593.1 and WP_077342595.1

Genes: WP_077338996.1, WP_077338997.1, WP_077338998.1, WP_077339186.1, WP_077342591.1, WP_077342593.1, WP_077342595.1, WP_077340822.1, WP_077340824.1, WP_077340266.1, WP_077340268.1, WP_077341711.1, WP_077339010.1, WP_077340184.1, WP_077341701.1, WP_077340643.1, WP_077340645.1, WP_076420889.1, WP_077340469.1, WP_077340727.1, WP_076419160.1, WP_077338401.1, WP_077338402.1, WP_077338403.1, WP_076418770.1, WP_077338267.1, WP_077338681.1, WP_077339058.1, WP_077341334.1, WP_077341336.1, WP_076416989.1